L-histidine biosynthesis in Secundilactobacillus pentosiphilus

Class: Amino-acid biosynthesis. Proteins placed by automatic annotation (unreviewed entries).

Sub-pathway: L-histidine from 5-phospho-alpha-D-ribose 1-diphosphate
Step 1 of 9: ATP phosphoribosyltransferase (EC 2.4.2.17). Genes: hisG (IWT140_01877, A0A1Z5IR72)
  1-(5-phospho-beta-D-ribosyl)-ATP + diphosphate = 5-phospho-alpha-D-ribose 1-diphosphate + ATP [RHEA:18473]
Step 2 of 9: phosphoribosyl-ATP diphosphatase (EC 3.6.1.31). Genes: hisE (IWT140_01884, A0A1Z5IYM8)
  1-(5-phospho-beta-D-ribosyl)-ATP + H2O = 1-(5-phospho-beta-D-ribosyl)-5'-AMP + diphosphate + H(+) [RHEA:22828]
Step 3 of 9: phosphoribosyl-AMP cyclohydrolase (EC 3.5.4.19); phosphoribosyl-ATP diphosphatase (EC 3.6.1.31). Genes: hisI (IWT140_01883, A0A1Z5IR51)
  1-(5-phospho-beta-D-ribosyl)-5'-AMP + H2O = 1-(5-phospho-beta-D-ribosyl)-5-[(5-phospho-beta-D-ribosylamino)methylideneamino]imidazole-4-carboxamide [RHEA:20049]
  1-(5-phospho-beta-D-ribosyl)-ATP + H2O = 1-(5-phospho-beta-D-ribosyl)-5'-AMP + diphosphate + H(+) [RHEA:22828]
Step 4 of 9: 1-(5-phosphoribosyl)-5-[(5-phosphoribosylamino)methylideneamino]imidazole-4-carboxamide isomerase (EC 5.3.1.16). Genes: hisA (IWT140_01881, A0A1Z5IR50)
  1-(5-phospho-beta-D-ribosyl)-5-[(5-phospho-beta-D-ribosylamino)methylideneamino]imidazole-4-carboxamide = 5-[(5-phospho-1-deoxy-D-ribulos-1-ylimino)methylamino]-1-(5-phospho-beta-D-ribosyl)imidazole-4-carboxamide [RHEA:15469]
Step 5 of 9: imidazole glycerol-phosphate synthase (EC 4.3.2.10). Genes: hisF (IWT140_01882, A0A1Z5IR49)
  5-[(5-phospho-1-deoxy-D-ribulos-1-ylimino)methylamino]-1-(5-phospho-beta-D-ribosyl)imidazole-4-carboxamide + L-glutamine = D-erythro-1-(imidazol-4-yl)glycerol 3-phosphate + 5-amino-1-(5-phospho-beta-D-ribosyl)imidazole-4-carboxamide + L-glutamate + H(+) [RHEA:24793]
Step 5 of 9: imidazole glycerol-phosphate synthase (EC 4.3.2.10); glutaminase (EC 3.5.1.2). Genes: hisH (IWT140_01880, A0A1Z5IRL5)
  5-[(5-phospho-1-deoxy-D-ribulos-1-ylimino)methylamino]-1-(5-phospho-beta-D-ribosyl)imidazole-4-carboxamide + L-glutamine = D-erythro-1-(imidazol-4-yl)glycerol 3-phosphate + 5-amino-1-(5-phospho-beta-D-ribosyl)imidazole-4-carboxamide + L-glutamate + H(+) [RHEA:24793]
  L-glutamine + H2O = L-glutamate + NH4(+) [RHEA:15889]
Step 6 of 9: imidazoleglycerol-phosphate dehydratase (EC 4.2.1.19). Genes: hisB (IWT140_01879, A0A1Z5IYA1)
  D-erythro-1-(imidazol-4-yl)glycerol 3-phosphate = 3-(imidazol-4-yl)-2-oxopropyl phosphate + H2O [RHEA:11040]
Step 7 of 9: histidinol-phosphate transaminase (EC 2.6.1.9). Genes: hisC (IWT140_01885, A0A1Z5IR58)
  L-histidinol phosphate + 2-oxoglutarate = 3-(imidazol-4-yl)-2-oxopropyl phosphate + L-glutamate [RHEA:23744]
Step 8 of 9: histidinol-phosphatase (EC 3.1.3.15). Genes: IWT140_01875 (A0A1Z5IR48)
  L-histidinol phosphate + H2O = L-histidinol + phosphate [RHEA:14465]
Step 9 of 9: histidinol dehydrogenase (EC 1.1.1.23). Genes: hisD (IWT140_01878, A0A1Z5IR83)
  L-histidinol + 2 NAD(+) + H2O = L-histidine + 2 NADH + 3 H(+) [RHEA:20641]

Not placed at a step:
Other members. Genes: hisZ (IWT140_01876, A0A1Z5IRI6)
